L-lysine biosynthesis III in Candidatus Merdicola faecigallinarum
Subsystem of Merdicola_faecigallinarum_corn_gapFilled_adapted (ParkinsonLab/Chicken_microbiome), a genome-scale metabolic model of Candidatus Merdicola faecigallinarum. It holds 6 reactions and 4 genes.

- H+ + meso-2,6-Diaminopimelate → CO2 + L-Lysine in the cytosol. meso-2,6-diaminoheptanedioate carboxy-lyase (L-lysine-forming) (EC 4.1.1.20), no gene assigned. KEGG R00451; MetaNetX MNXR97141.
- ATP + L-Aspartate ⇌ ADP + 4-Phospho-L-aspartate in the cytosol. ATP:L-aspartate 4-phosphotransferase (EC 2.7.2.4), encoded by k141_162_15388_16557. KEGG R00480; MetaNetX MNXR96085.
- Phosphate + NADP + L-Aspartate4-semialdehyde ⇌ H+ + NADPH + 4-Phospho-L-aspartate in the cytosol. L-Aspartate-4-semialdehyde:NADP+ oxidoreductase (phosphorylating) (EC 1.2.1.11), encoded by k141_225_24928_25926. KEGG R02291; MetaNetX MNXR96039.
- Pyruvate + L-Aspartate4-semialdehyde → H2O + H+ + (2S,4S)-4-Hydroxy-2,3,4,5-tetrahydrodipicolinate in the cytosol. L-Aspartate-4-semialdehyde hydro-lyase (adding pyruvate and cyclizing) (EC 4.3.3.7, 4.2.1.52), encoded by k141_245_47866_46991.
- H+ + NADH + (2S,4S)-4-Hydroxy-2,3,4,5-tetrahydrodipicolinate → H2O + NAD + tetrahydrodipicolinate in the cytosol. 2,3,4,5-Tetrahydrodipicolinate:NAD+ oxidoreductase (EC 1.17.1.8, 1.3.1.26), encoded by k141_245_46300_45551.
- H+ + NADPH + (2S,4S)-4-Hydroxy-2,3,4,5-tetrahydrodipicolinate → H2O + NADP + tetrahydrodipicolinate in the cytosol. 2,3,4,5-Tetrahydrodipicolinate:NADP+ oxidoreductase (EC 1.17.1.8, 1.3.1.26), encoded by k141_245_46300_45551.